Pathway: Taurine and hypotaurine metabolism - Zingiber officinale (ginger)
KEGG pathway zof00430
Organism: Zingiber officinale (ginger) (Eukaryotes > Plants > Monocots > Ginger family)
Derived from the reference map by orthology, which does not show that the pathway is active here.
Class: Metabolism > Metabolism of other amino acids

Reactions
L-Cysteate => Taurine. L-Cysteate <=> Taurine + CO2 (R01682, EC 4.1.1.15). Catalysed by glutamate decarboxylase: 122056328, 122005668, 121982199, 122051796, 122001370, 121986092.
Taurine => 5-L-Glutamyl-taurine. (5-L-Glutamyl)-peptide + Taurine <=> Peptide + 5-L-Glutamyl-taurine (R01687, EC 2.3.2.2). Catalysed by gamma-glutamyltranspeptidase / glutathione hydrolase / leukotriene-C4 hydrolase: 121976862, 122032230, 122034940, 121971815.
3-Sulfino-L-alanine => Hypotaurine. 3-Sulfino-L-alanine <=> Hypotaurine + CO2 (R02466, EC 4.1.1.15). Catalysed by glutamate decarboxylase: 122056328, 122005668, 121982199, 122051796, 122001370, 121986092.
Hypotaurine => Taurine. Hypotaurine + NADPH + H+ + Oxygen <=> Taurine + NADP+ + H2O (R12959, EC 1.8.1.-). Catalysed by dimethylaniline monooxygenase (N-oxide forming) / hypotaurine monooxygenase: 121991405, 122047633, 122050602, 121997955, 122055045.

Compounds on the reference map, across all species
Pyruvate; Acetyl-CoA; L-Glutamate; 2-Oxoglutarate; Acetate; L-Alanine; Acetaldehyde; Sulfite; L-Cysteine; Acetyl phosphate; Taurine; L-Cysteate; Hypotaurine; Sulfoacetaldehyde; 3-Sulfino-L-alanine; Cysteamine; Taurocyamine; N-Phosphotaurocyamine; Taurocholate; 2-Hydroxyethanesulfonate; 5-L-Glutamyl-taurine; Aminoacetaldehyde; Sulfoacetate; Sulfoacetyl-CoA

Related pathways
Cysteine and methionine metabolism; Cyanoamino acid metabolism; Glutathione metabolism; Pyruvate metabolism; Sulfur metabolism
